Lipid IV(A) biosynthesis in Oleidesulfovibrio alaskensis G20

Class: Glycolipid biosynthesis. Proteins placed by automatic annotation (unreviewed entries).

Sub-pathway: lipid IV(A) from (3R)-3-hydroxytetradecanoyl-[acyl-carrier-protein] and UDP-N-acetyl-alpha-D-glucosamine
Step 1 of 6: acyl-[acyl-carrier-protein]--UDP-N-acetylglucosamine O-acyltransferase (EC 2.3.1.129). Genes: lpxA (Dde_1374, Q312H1)
  a (3R)-hydroxyacyl-[ACP] + UDP-N-acetyl-alpha-D-glucosamine = a UDP-3-O-[(3R)-3-hydroxyacyl]-N-acetyl-alpha-D-glucosamine + holo-[ACP] [RHEA:67812]
